A KEGG organism pathway
Organism: Alteromonas naphthalenivorans (Prokaryotes > Bacteria > other Gammaproteobacteria > Alteromonas)
Projected from a reference pathway through KEGG orthologs, so not all of it need apply to this organism.

## Reactions
* Fluorene => Fluoren-9-ol. Fluorene + Oxygen + NADH + H+ <=> Fluoren-9-ol + NAD+ + H2O (R05422, EC 1.14.12.12). Catalysed by naphthalene 1,2-dioxygenase ferredoxin component: ambt_18015, ambt_17920; naphthalene 1,2-dioxygenase subunit alpha: ambt_17895; naphthalene 1,2-dioxygenase subunit beta: ambt_17890; naphthalene 1,2-dioxygenase ferredoxin reductase component: ambt_18035.
* Fluorene => (+)-(3S,4R)-cis-3,4-Dihydroxy-3,4-dihydrofluorene. Fluorene + Oxygen + NADH + H+ <=> (+)-(3S,4R)-cis-3,4-Dihydroxy-3,4-dihydrofluorene + NAD+ (R05423, EC 1.14.12.12). Catalysed by naphthalene 1,2-dioxygenase ferredoxin component: ambt_18015, ambt_17920; naphthalene 1,2-dioxygenase subunit alpha: ambt_17895; naphthalene 1,2-dioxygenase subunit beta: ambt_17890; naphthalene 1,2-dioxygenase ferredoxin reductase component: ambt_18035.
* Anthracene => Anthracene-cis-1,2-dihydrodiol. Anthracene + Oxygen + NADH + H+ <=> Anthracene-cis-1,2-dihydrodiol + NAD+ (R07704, EC 1.14.12.12). Catalysed by naphthalene 1,2-dioxygenase ferredoxin component: ambt_18015, ambt_17920; naphthalene 1,2-dioxygenase subunit alpha: ambt_17895; naphthalene 1,2-dioxygenase subunit beta: ambt_17890; naphthalene 1,2-dioxygenase ferredoxin reductase component: ambt_18035.
* Anthracene-cis-1,2-dihydrodiol => 1,2-Anthracenediol. Anthracene-cis-1,2-dihydrodiol + NAD+ <=> 1,2-Anthracenediol + NADH + H+ (R07705, EC 1.3.1.29). Catalysed by cis-1,2-dihydro-1,2-dihydroxynaphthalene/dibenzothiophene dihydrodiol dehydrogenase: ambt_17885.
* Benzo[a]pyrene => Benzo[a]pyrene-cis-9,10-dihydrodiol. Benzo[a]pyrene + Oxygen + NADH + H+ <=> Benzo[a]pyrene-cis-9,10-dihydrodiol + NAD+ (R09159, EC 1.14.12.12). Catalysed by naphthalene 1,2-dioxygenase ferredoxin component: ambt_18015, ambt_17920; naphthalene 1,2-dioxygenase subunit alpha: ambt_17895; naphthalene 1,2-dioxygenase subunit beta: ambt_17890; naphthalene 1,2-dioxygenase ferredoxin reductase component: ambt_18035.
* Benzo[a]pyrene-cis-9,10-dihydrodiol => 9,10-Dihydroxybenzo[a]pyrene. Benzo[a]pyrene-cis-9,10-dihydrodiol + NAD+ <=> 9,10-Dihydroxybenzo[a]pyrene + NADH + H+ (R09183, EC 1.3.1.29). Catalysed by cis-1,2-dihydro-1,2-dihydroxynaphthalene/dibenzothiophene dihydrodiol dehydrogenase: ambt_17885.
* cis-4,5-Dihydroxy-4,5-dihydropyrene => 4,5-Dihydroxypyrene. cis-4,5-Dihydroxy-4,5-dihydropyrene + NAD+ <=> 4,5-Dihydroxypyrene + NADH + H+ (R09162, EC 1.3.1.29). Catalysed by cis-1,2-dihydro-1,2-dihydroxynaphthalene/dibenzothiophene dihydrodiol dehydrogenase: ambt_17885.

This pathway is Polycyclic aromatic hydrocarbon degradation - Alteromonas naphthalenivorans.
KEGG pathway alt00624
Class: Metabolism > Xenobiotics biodegradation and metabolism
